Pathway: Biosynthesis of siderophore group nonribosomal peptides - Mycolicibacterium vaccae
KEGG pathway mvq01053
Organism: Mycolicibacterium vaccae (Prokaryotes > Bacteria > Actinomycetota > Mycolicibacterium)
The steps and any description are KEGG's general ones. This genome's genes are matched to them by orthology.
Class: Metabolism > Metabolism of terpenoids and polyketides

Reactions
  Chorismate <=> Isochorismate (R01717, EC 5.4.4.2). Catalysed by isochorismate synthase: MYVA_1537.

Other genes on the map
  MYVA_3670: enterobactin synthase subunit E [K04787; EC 6.3.2.-]
  MYVA_3669: peptide synthetase [K04788]
  MYVA_3665: peptide synthetase [K04789]
  MYVA_3667: beta-ketoacyl synthase [K04790]
  mbtD (MYVA_3666): polyketide synthase [K04791]
  mbtF (MYVA_3664): peptide synthetase [K04792]
  MYVA_3663: lysine 6-monooxygenase [K04793]
